Proteasome - Halapricum salinum
KEGG pathway hsn03050
Organism: Halapricum salinum (Prokaryotes > Archaea > Methanobacteriota > Halapricum)
The steps and any description are KEGG's general ones. This genome's genes are matched to them by orthology.
Class: Genetic Information Processing > Folding, sorting and degradation

Genes
* DV733_13710: AAA family ATPase [K03420]
* DV733_15100: AAA family ATPase [K03420]
* psmA (DV733_13940): proteasome endopeptidase complex, archaeal, alpha subunit [K03432; EC 3.4.25.1]
* psmA (DV733_09610): proteasome endopeptidase complex, archaeal, alpha subunit [K03432; EC 3.4.25.1]
* psmB (DV733_10110): proteasome endopeptidase complex, archaeal, beta subunit [K03433; EC 3.4.25.1]
